One subsystem of Lactobacillus acidifarinae DSM 19394 (Tjmoutinho/Lactobacillus), a genome-scale metabolic model of Levilactobacillus acidifarinae DSM 19394 = JCM 15949: 13 reactions and 16 genes.
The model file names no subsystems; reactions are grouped by the subsystem or pathway that their identifiers have in BiGG, VMH, KEGG or MetaCyc, so a group may be only a fragment of its pathway.

1. NADPH:NAD+ oxidoreductase (B-specific), EC 1.6.1.1, 1.6.1.2, 1.6.1.3
   NAD + NADPH <-> NADH + NADP  (cytosol)
   Genes: (1423715_._3_._peg_._2313 or 1423715_._3_._peg_._2314) or 1423715_._3_._peg_._2315

2. ATP:NAD+ 2'-phosphotransferase, EC 2.7.1.23
   ATP + NAD <-> NADP + ADP + H+  (cytosol)
   Genes: 1423715_._3_._peg_._859

3. Nicotinate D-ribonucleotide phosphohydrolase, EC 3.1.3.5
   H2O + Nicotinate ribonucleotide -> Phosphate + Nicotinate D-ribonucleoside  (cytosol)
   Genes: 1423715_._3_._peg_._1551 or 1423715_._3_._peg_._2641

4. Nicotinate D-ribonucleoside:orthophosphate ribosyltransferase, EC 2.4.2.1
   Phosphate + Nicotinate D-ribonucleoside <-> H+ + Niacin + Ribose 1-phosphate  (cytosol)
   Genes: 1423715_._3_._peg_._1732

5. Nicotinate D-ribonucleotide:diphosphate phosphoribosyltransferase, EC 2.4.2.11
   PPi + Nicotinate ribonucleotide <-> PRPP + Niacin  (cytosol)
   Genes: 1423715_._3_._peg_._2130

6. Nicotinate-nucleotide:pyrophosphate phosphoribosyltransferase (carboxylating), EC 2.4.2.19
   H+ + PRPP + Quinolinate -> CO2 + PPi + Nicotinate ribonucleotide  (cytosol)
   Genes: 1423715_._3_._peg_._133 or 1423715_._3_._peg_._1705

7. ATP:nicotinamide-nucleotide adenylyltransferase, EC 2.7.7.1, 2.7.7.18
   ATP + Nicotinate ribonucleotide <-> PPi + Deamido-NAD  (cytosol)
   Genes: 1423715_._3_._peg_._272 or 1423715_._3_._peg_._272

8. deamido-NAD+:ammonia ligase (AMP-forming), EC 6.3.1.5, 6.3.5.1
   ATP + NH3 + Deamido-NAD -> NAD + PPi + AMP + 2 H+  (cytosol)
   Genes: 1423715_._3_._peg_._2129

9. N-Ribosylnicotinamide:orthophosphate ribosyltransferase, EC 2.4.2.1
   Phosphate + N-Ribosylnicotinamide <-> H+ + Nicotinamide + Ribose 1-phosphate  (cytosol)
   Genes: 1423715_._3_._peg_._1732 or 1423715_._3_._peg_._1360

10. Nicotinamide amidohydrolase, EC 3.5.1.19, 3.5.1.4
   H2O + Nicotinamide -> NH3 + Niacin  (cytosol)
   Genes: 1423715_._3_._peg_._2661

11. Nicotinamide ribonucleotide phosphohydrolase, EC 3.1.3.5
   H2O + Nicotinamide ribonucleotide -> Phosphate + N-Ribosylnicotinamide  (cytosol)
   Genes: 1423715_._3_._peg_._1551 or 1423715_._3_._peg_._2641

12. ATP:N-ribosylnicotinamide 5'-phosphotransferase, EC 2.7.1.22
   ATP + N-Ribosylnicotinamide <-> ADP + H+ + Nicotinamide ribonucleotide  (cytosol)
   Genes: 1423715_._3_._peg_._1597 or 1423715_._3_._peg_._712

13. ATP:nicotinamide-nucleotide adenylyltransferase, EC 2.7.7.1, 2.7.7.18
   ATP + Nicotinamide ribonucleotide <-> NAD + PPi  (cytosol)
   Genes: 1423715_._3_._peg_._272

Genes: 1423715_._3_._peg_._1551, 1423715_._3_._peg_._2641, 1423715_._3_._peg_._133, 1423715_._3_._peg_._1705, 1423715_._3_._peg_._2661, 1423715_._3_._peg_._272, 1423715_._3_._peg_._1732, 1423715_._3_._peg_._1360, 1423715_._3_._peg_._2313, 1423715_._3_._peg_._2314, 1423715_._3_._peg_._2315, 1423715_._3_._peg_._2130, 1423715_._3_._peg_._1597, 1423715_._3_._peg_._712, 1423715_._3_._peg_._859, 1423715_._3_._peg_._2129

Subsystem: Nicotinate and nicotinamide metabolism